LPS core biosynthesis in Pedococcus cremeus

Class: Bacterial outer membrane biogenesis. Proteins placed by automatic annotation (unreviewed entries).

Member: D-glycero-beta-D-manno-heptose 1-phosphate adenylyltransferase (EC 2.7.7.70). Genes: SAMN05216199_0781 (A0A1H9QXC2)
  D-glycero-beta-D-manno-heptose 1-phosphate + ATP + H(+) = ADP-D-glycero-beta-D-manno-heptose + diphosphate [RHEA:27465]
